EMBL GEMs Bacteroides reticulotermitis JCM 10512: Threonine and Lysine Metabolism
Organism: Bacteroides reticulotermitis JCM 10512
10 reactions and 11 genes.
The model file names no subsystems; reactions are grouped by the subsystem or pathway that their identifiers have in BiGG, VMH, KEGG or MetaCyc, so a group may be only a fragment of its pathway.

reaction | equation | compartment | EC | gene rule | PMID
ASAD: Aspartate-semialdehyde dehydrogenase | L-Aspartate 4-semialdehyde + NADP+ + Phosphate <-> 4-Phospho-L-aspartate + H+ + NADPH | cytosol | 1.2.1.11 | - | -
ASPK: Aspartate kinase | L-Aspartate + ATP <-> 4-Phospho-L-aspartate + ADP | cytosol | 2.7.2.4 | WP_044165132.1 | -
ATHRDHr: L-allo-threonine dehydrogenase | L-Allo-threonine + NADP+ <-> L-2-Amino-3-oxobutanoate + H+ + NADPH | cytosol | 1.1.1.381 | WP_044161775.1 or WP_044164295.1 | -
DHDPS: Dihydrodipicolinate synthase | L-Aspartate 4-semialdehyde + Pyruvate -> 2,3-Dihydrodipicolinate + H+ + 2 H2O | cytosol | - | WP_044162887.1 | -
DHDPRy: Dihydrodipicolinate reductase (NADPH) | 2,3-Dihydrodipicolinate + H+ + NADPH -> NADP+ + 2,3,4,5-Tetrahydrodipicolinate | cytosol | 1.3.1.26 | WP_044160376.1 | -
THDPS: Tetrahydrodipicolinate succinylase | H2O + Succinyl-CoA + 2,3,4,5-Tetrahydrodipicolinate -> CoA + N-Succinyl-2-L-amino-6-oxoheptanedioate | cytosol | 2.3.1.117 | WP_044165065.1 | -
SDPTA: Succinyldiaminopimelate transaminase | 2-Oxoglutarate + N-Succinyl-LL-2,6-diaminoheptanedioate <-> L-Glutamate + N-Succinyl-2-L-amino-6-oxoheptanedioate | cytosol | 2.6.1.17 | WP_044159703.1 or WP_044164931.1 | -
SDPDS: Succinyl-diaminopimelate desuccinylase | H2O + N-Succinyl-LL-2,6-diaminoheptanedioate -> LL-2,6-Diaminoheptanedioate + Succinate | cytosol | 3.5.1.18 | WP_044162443.1 | -
DAPE: Diaminopimelate epimerase | LL-2,6-Diaminoheptanedioate <-> Meso-2,6-Diaminoheptanedioate | cytosol | 5.1.1.7 | WP_044165022.1 | -
THRS: Threonine synthase | H2O + O-Phospho-L-homoserine -> Phosphate + L-Threonine | cytosol | 4.2.3.1 | WP_044164420.1 | -

Genes: WP_044165132.1, WP_044161775.1, WP_044164295.1, WP_044165022.1, WP_044160376.1, WP_044162887.1, WP_044162443.1, WP_044159703.1, WP_044164931.1, WP_044165065.1, WP_044164420.1